N(7)-methylguanine-tRNA biosynthesis in Mesorhizobium wenxiniae

Class: tRNA modification. Proteins placed by automatic annotation (unreviewed entries).

Member: tRNA (guanine(46)-N(7))-methyltransferase (EC 2.1.1.33). Genes: trmB (CIT31_00040, A0A271KNS0)
  guanosine(46) in tRNA + S-adenosyl-L-methionine = N(7)-methylguanosine(46) in tRNA + S-adenosyl-L-homocysteine [RHEA:42708]
